Organism: Calamus simplicifolius
Source: MapMan bin assignment (PLAZA 5.0)

Genes assigned to this bin (4):
CALSI_Maker00008768, CALSI_Maker00010759, CALSI_Maker00042520, CALSI_Maker00049757

MapMan bin: Cellular respiration > oxidative phosphorylation > NADH dehydrogenase complex > module N (electron input) > component NQO2
Identifier: 2.4.1.1.2
Parent bin: Cellular respiration > oxidative phosphorylation > NADH dehydrogenase complex > module N (electron input)
